EMBL GEMs Zobellia galactanivorans DsiJT: Membrane Metabolism
Organism: Zobellia galactanivorans DsiJT
10 reactions and 2 genes.
The model file names no subsystems; reactions are grouped by the subsystem or pathway that their identifiers have in BiGG, VMH, KEGG or MetaCyc, so a group may be only a fragment of its pathway.

- 3 H+ + (S)-Methylmalonyl-CoA + 2 NADPH + Arachidic acid => CO2 + CoA + H2O + 2 NADP+ + Methyl behenic acid in the cytosol. FASm220, encoded by WP_013991770.1.
- 3 H+ + (S)-Methylmalonyl-CoA + 2 NADPH + Methyl behenic acid => CO2 + CoA + H2O + 2 NADP+ + Dimethyl lignoceric acid in the cytosol. FASm240, encoded by WP_013991770.1.
- 3 H+ + (S)-Methylmalonyl-CoA + 2 NADPH + Dimethyl lignoceric acid => CO2 + CoA + H2O + 2 NADP+ + Tri-methyl hexacosanoate in the cytosol. FASm260, encoded by WP_013991770.1.
- 3 H+ + (S)-Methylmalonyl-CoA + 2 NADPH + Tri-methyl hexacosanoate => CO2 + CoA + H2O + 2 NADP+ + Tetra-methyl octacosanoate in the cytosol. FASm280, encoded by WP_013991770.1.
- 2 H+ + 2 Tetra-methyl octacosanoate + Phthiocerol A => 2 H2O + Phthiocerol dimycocerosate A (Mtb) in the cytosol. PDIMAS, no gene assigned.
- 5 L Glutamyl L alanine => L-Alanine + 5-Oxoproline in the cytosol. GGLUCT2, no gene assigned.
- 14 H+ + 2 Malonyl-CoA + 2 (S)-Methylmalonyl-CoA + 10 NADPH + Eicosanoyl-ACP (n-C20:0) => 2 CO2 + 4 CoA + 5 H2O + 10 NADP+ + Phthiocerol precursor bound ACP in the cytosol. PREPTHS, no gene assigned.
- H2O + Phthiocerol precursor bound ACP => Acyl carrier protein + H+ + Phthiocerol precursor in the cytosol. PREPHACPH, encoded by WP_013991769.1.
- H+ + Phthiocerol precursor => CO2 + Phthiodolone in the cytosol. PHTHDLS, no gene assigned.
- S-Adenosyl-L-methionine + NADPH + Phthiodolone => S-Adenosyl-L-homocysteine + NADP+ + Phthiocerol A in the cytosol. PHTHS, no gene assigned.

Genes: WP_013991770.1, WP_013991769.1